A KEGG organism pathway
Organism: Achromobacter ruhlandii SCCH3:ACH 33-1365
Derived from the reference map by orthology, which does not show that the pathway is active here.
Only part of this genome's gene assignments is listed here.

Reactions
Malonyl-[acp] methyl ester => 3-Ketoglutaryl-[acp] methyl ester. Malonyl-[acp] methyl ester + Malonyl-[acyl-carrier protein] <=> 3-Ketoglutaryl-[acp] methyl ester + CO2 + Acyl-carrier protein (R10115, EC 2.3.1.179). Catalysed by 3-oxoacyl-[acyl-carrier-protein] synthase II: fabF1 (AruCF_0802), fabF2 (AruCF_2478), fabF4 (AruCF_3541).
Enoylglutaryl-[acp] methyl ester => Glutaryl-[acp] methyl ester. Enoylglutaryl-[acp] methyl ester + NADPH + H+ <=> Glutaryl-[acp] methyl ester + NADP+ (R10118, EC 1.3.1.10). Catalysed by enoyl-[acyl-carrier protein] reductase I: fabI1 (AruCF_0552), fabI2 (AruCF_3966).
Glutaryl-[acp] methyl ester => 3-Ketopimeloyl-[acp] methyl ester. Glutaryl-[acp] methyl ester + Malonyl-[acyl-carrier protein] <=> 3-Ketopimeloyl-[acp] methyl ester + CO2 + Acyl-carrier protein (R10119, EC 2.3.1.179). Catalysed by 3-oxoacyl-[acyl-carrier-protein] synthase II: fabF1, fabF2, fabF4.
Enoylpimeloyl-[acp] methyl ester => Pimeloyl-[acyl-carrier protein] methyl ester. Enoylpimeloyl-[acp] methyl ester + NADPH + H+ <=> Pimeloyl-[acyl-carrier protein] methyl ester + NADP+ (R10122, EC 1.3.1.10). Catalysed by enoyl-[acyl-carrier protein] reductase I: fabI1, fabI2.
8-Amino-7-oxononanoate => 7,8-Diaminononanoate. S-Adenosyl-L-methionine + 8-Amino-7-oxononanoate <=> S-Adenosyl-4-methylthio-2-oxobutanoate + 7,8-Diaminononanoate (R03231, EC 2.6.1.62). Catalysed by adenosylmethionine---8-amino-7-oxononanoate aminotransferase: bioA (AruCF_1392).

Name of this pathway: Biotin metabolism - Achromobacter ruhlandii SCCH3:ACH 33-1365
KEGG pathway aruh00780
Class: Metabolism > Metabolism of cofactors and vitamins
